Organism: Solilutibacter oculi. Proteins placed by automatic annotation (unreviewed entries).

Sub-pathway: L-proline from L-glutamate 5-semialdehyde
Step 1 of 1: pyrroline-5-carboxylate reductase (EC 1.5.1.2). Genes: proC (DCD74_00815, A0A344J313)
  L-proline + NADP(+) = (S)-1-pyrroline-5-carboxylate + NADPH + 2 H(+) [RHEA:14109]
  L-proline + NAD(+) = (S)-1-pyrroline-5-carboxylate + NADH + 2 H(+) [RHEA:14105]

Pathway: L-proline biosynthesis (amino-acid biosynthesis) in Solilutibacter oculi.
